Organism: Coffea canephora
Source: MapMan bin assignment (PLAZA 5.0)

Phosphometabolite transporter (7):
Cc02_g13860, Cc04_g14240, Cc05_g03120, Cc05_g04890, Cc05_g13450, Cc07_g01970, Cc11_g11270

Nucleotide sugar transporter (4):
Cc01_g17330, Cc05_g10130, Cc06_g08570, Cc08_g00840

Nucleotide sugar transporter (4):
Cc08_g13580, Cc02_g07020, Cc06_g17940, Cc06_g01780

Phosphometabolite transporter (1):
Cc00_g04260

Nucleotide sugar transporter (7):
Cc01_g15260, Cc10_g15240, Cc02_g05450, Cc07_g16590, Cc10_g15210, Cc01_g10980, Cc10_g00040

Nucleotide sugar transporter (3):
Cc01_g14020, Cc01_g06310, Cc02_g04330

Nucleotide sugar transporter (4):
Cc01_g12230, Cc02_g37170, Cc08_g13940, Cc11_g13340

Nucleotide sugar transporter (1):
Cc09_g04080

Nucleotide sugar transporter (2):
Cc02_g38980, Cc09_g10880

Nucleotide sugar transporter (2):
Cc08_g00550, Cc08_g06570

Nucleotide sugar transporter (2):
Cc07_g15220, Cc07_g15210

MapMan bin: Solute transport > carrier-mediated transport > DMT superfamily > NST-TPT group
Identifier: 24.2.1.1
Parent bin: Solute transport > carrier-mediated transport > DMT superfamily
Child terms with annotated genes: Solute transport > carrier-mediated transport > DMT superfamily > NST-TPT group > phosphometabolite transporter (TPT/PPT/GPT/XPT) (7); Solute transport > carrier-mediated transport > DMT superfamily > NST-TPT group > nucleotide sugar transporter (UAfT) (4); Solute transport > carrier-mediated transport > DMT superfamily > NST-TPT group > nucleotide sugar transporter (UUAT) (4); Solute transport > carrier-mediated transport > DMT superfamily > NST-TPT group > phosphometabolite transporter (KVAG) (1); Solute transport > carrier-mediated transport > DMT superfamily > NST-TPT group > nucleotide sugar transporter (URGT/UXT) (7); Solute transport > carrier-mediated transport > DMT superfamily > NST-TPT group > nucleotide sugar transporter (GONST1/2/3/4) (3); Solute transport > carrier-mediated transport > DMT superfamily > NST-TPT group > nucleotide sugar transporter (UTR1/5) (4); Solute transport > carrier-mediated transport > DMT superfamily > NST-TPT group > nucleotide sugar transporter (UTR6) (1); Solute transport > carrier-mediated transport > DMT superfamily > NST-TPT group > nucleotide sugar transporter (CSTLP) (2); Solute transport > carrier-mediated transport > DMT superfamily > NST-TPT group > nucleotide sugar transporter (UTR7) (2); Solute transport > carrier-mediated transport > DMT superfamily > NST-TPT group > nucleotide sugar transporter (ROCK) (2)
